Pathway: Atrazine degradation - Pseudomonas orientalis
KEGG pathway poi00791
Organism: Pseudomonas orientalis (Prokaryotes > Bacteria > other Gammaproteobacteria > Pseudomonas)
Derived from the reference map by orthology, which does not show that the pathway is active here.
Only part of this genome's gene assignments is listed here.
Class: Metabolism > Xenobiotics biodegradation and metabolism

[Reactions]
  Urea => CO2. Urea + H2O <=> CO2 + 2 Ammonia (R00131, EC 3.5.1.5). Catalysed by urease subunit alpha: BOP93_02720; urease subunit beta: BOP93_02725; urease subunit gamma: BOP93_02740.
  Urea => HCO3-. Urea + 2 H2O <=> HCO3- + 2 Ammonia (R13420, EC 3.5.1.5). Catalysed by urease subunit alpha: BOP93_02720; urease subunit beta: BOP93_02725; urease subunit gamma: BOP93_02740.
